Transport, Inner Membrane in Thermotoga profunda AZM34c06
Subsystem of EMBL GEMs Thermotoga profunda AZM34c06, a genome-scale metabolic model of Thermotoga profunda AZM34c06. It holds 56 reactions and 45 genes.
The model file names no subsystems; reactions are grouped by the subsystem or pathway that their identifiers have in BiGG, VMH, KEGG or MetaCyc, so a group may be only a fragment of its pathway.

1. 1,2 diacylglycerol transport via flipping (periplasm to cytoplasm, n-C16:0)
   1,2-Diacyl-sn-glycerol (dihexadecanoyl, n-C16:0) [periplasm] => 1,2-Diacyl-sn-glycerol (dihexadecanoyl, n-C16:0) [cytosol]

2. 1,2 diacylglycerol transport via flipping (periplasm to cytoplasm, n-C18:1)
   1,2-Diacyl-sn-glycerol (dioctadec-11-enoyl, n-C18:1) [periplasm] => 1,2-Diacyl-sn-glycerol (dioctadec-11-enoyl, n-C18:1) [cytosol]

3. 2-Acyl-sn-glycero-3-phosphatidate (n-C16:1) transporter via facilitated diffusion (periplasm)
   2-hexadec-9-enoyl-sn-glycerol 3-phosphate [periplasm] => 2-hexadec-9-enoyl-sn-glycerol 3-phosphate [cytosol]

4. 2-Acyl-sn-glycero-3-phosphoethanolamine (n-C14:0) transporter via facilitated diffusion (periplasm)
   2-Acyl-sn-glycero-3-phosphoethanolamine (n-C14:0) [periplasm] => 2-Acyl-sn-glycero-3-phosphoethanolamine (n-C14:0) [cytosol]

5. 2-Acyl-sn-glycero-3-phosphoethanolamine (n-C14:1) transporter via facilitated diffusion (periplasm)
   2-Acyl-sn-glycero-3-phosphoethanolamine (n-C14:1) [periplasm] => 2-Acyl-sn-glycero-3-phosphoethanolamine (n-C14:1) [cytosol]

6. 2-Acyl-sn-glycero-3-phosphoethanolamine (n-C16:0) transporter via facilitated diffusion (periplasm)
   2-Acyl-sn-glycero-3-phosphoethanolamine (n-C16:0) [periplasm] => 2-Acyl-sn-glycero-3-phosphoethanolamine (n-C16:0) [cytosol]

7. 2-Acyl-sn-glycero-3-phosphoethanolamine (n-C18:0) transporter via facilitated diffusion (periplasm)
   2-Acyl-sn-glycero-3-phosphoethanolamine (n-C18:0) [periplasm] => 2-Acyl-sn-glycero-3-phosphoethanolamine (n-C18:0) [cytosol]

8. 2-Acyl-sn-glycero-3-phosphoglycerol (n-C16:0) transporter via facilitated diffusion (periplasm)
   2-Acyl-sn-glycero-3-phosphoglycerol (n-C16:0) [periplasm] => 2-Acyl-sn-glycero-3-phosphoglycerol (n-C16:0) [cytosol]

9. H+/Isovalerate symport (periplasm)
   H+ [periplasm] + 3-Methylbutanoic acid [periplasm] => H+ [cytosol] + 3-Methylbutanoic acid [cytosol]

10. 4 hydroxyphenylacetate transport in via proton symport periplasm
   H+ [periplasm] + 4-Hydroxyphenylacetate [periplasm] => H+ [cytosol] + 4-Hydroxyphenylacetate [cytosol]
   Genes: WP_052465461.1

11. Acetoacetate transport via proton symport  (periplasm)
   Acetoacetate [periplasm] + H+ [periplasm] <=> Acetoacetate [cytosol] + H+ [cytosol]
   Genes: WP_041081036.1

12. D-alanyl-D-alanine (DalaDala) transport via ABC system (periplasm)
   ATP [cytosol] + H2O [cytosol] + D-Alanyl-D-alanine [periplasm] => ADP [cytosol] + D-Alanyl-D-alanine [cytosol] + H+ [cytosol] + Phosphate [cytosol]
   Genes: (WP_041081206.1 and WP_041081762.1 and WP_041082144.1 and WP_041082146.1 and WP_082026079.1) or (WP_041081206.1 and WP_041081767.1 and WP_041082136.1 and WP_041082146.1 and WP_082026079.1) or (WP_041081206.1 and WP_041082136.1 and WP_041082144.1 and WP_041082146.1 and WP_082026079.1) or (WP_041081402.1 and WP_041082136.1 and WP_041082146.1 and WP_041082693.1 and WP_082026079.1) or (WP_041081762.1 and WP_041082144.1 and WP_041082146.1 and WP_041083211.1 and WP_082026079.1) or (WP_041081767.1 and WP_041082136.1 and WP_041082146.1 and WP_041083211.1 and WP_082026079.1) or (WP_041082136.1 and WP_041082144.1 and WP_041082146.1 and WP_041083211.1 and WP_082026079.1) or (WP_041082136.1 and WP_041082146.1 and WP_041082693.1 and WP_041083211.1 and WP_082026079.1)

13. Butyrate transport via proton symport, reversible (periplasm)
   Butyrate (n-C4:0) [periplasm] + H+ [periplasm] <=> Butyrate (n-C4:0) [cytosol] + H+ [cytosol]
   Genes: WP_041081036.1

14. Butyrate transport via sodium symport (periplasm)
   Butyrate (n-C4:0) [periplasm] + Sodium [periplasm] => Butyrate (n-C4:0) [cytosol] + Sodium [cytosol]

15. Catechol transport via diffusion   periplasm
   Catechol [periplasm] <=> Catechol [cytosol]

16. Cellobiose transport via PEPPyr PTS
   Phosphoenolpyruvate [cytosol] + Cellobiose [extracellular space] => Pyruvate [cytosol] + 6pgg c [cytosol]

17. L-Cysteinylglycine (Cys-Gly) transport via ABC system (periplasm)
   ATP [cytosol] + H2O [cytosol] + Cys-Gly [periplasm] => ADP [cytosol] + Cys-Gly [cytosol] + H+ [cytosol] + Phosphate [cytosol]
   Genes: (WP_041081206.1 and WP_041081762.1 and WP_041082144.1 and WP_041082146.1 and WP_082026079.1) or (WP_041081206.1 and WP_041081767.1 and WP_041082136.1 and WP_041082146.1 and WP_082026079.1) or (WP_041081206.1 and WP_041082136.1 and WP_041082144.1 and WP_041082146.1 and WP_082026079.1) or (WP_041081762.1 and WP_041082144.1 and WP_041082146.1 and WP_041083211.1 and WP_082026079.1) or (WP_041081767.1 and WP_041082136.1 and WP_041082146.1 and WP_041083211.1 and WP_082026079.1) or (WP_041082136.1 and WP_041082144.1 and WP_041082146.1 and WP_041083211.1 and WP_082026079.1) or (WP_041082136.1 and WP_041082146.1 and WP_041082693.1 and WP_041083211.1 and WP_082026079.1)

18. D-fructuronate transport via proton symport, reversible (periplasm)
   D-Fructuronate [periplasm] + H+ [periplasm] <=> D-Fructuronate [cytosol] + H+ [cytosol]

19. Sn-glycerol-3-phosphocholine transport via ABC system (periplasm)
   ATP [cytosol] + H2O [cytosol] + Sn-Glycero-3-phosphocholine [periplasm] => ADP [cytosol] + Sn-Glycero-3-phosphocholine [cytosol] + H+ [cytosol] + Phosphate [cytosol]
   Genes: (WP_041081528.1 and WP_041082311.1 and WP_041083041.1 and WP_041084027.1) or (WP_041081528.1 and WP_041083041.1 and WP_041084027.1 and WP_052465467.1)

20. Sn-glycerol-3-phosphoethanolamine transport via ABC system (periplasm)
   ATP [cytosol] + H2O [cytosol] + Sn-Glycero-3-phosphoethanolamine [periplasm] => ADP [cytosol] + Sn-Glycero-3-phosphoethanolamine [cytosol] + H+ [cytosol] + Phosphate [cytosol]
   Genes: (WP_041081528.1 and WP_041082311.1 and WP_041083041.1 and WP_041084027.1) or (WP_041081528.1 and WP_041083041.1 and WP_041084027.1 and WP_052465467.1)

21. D-galactose transport via ABC system (periplasm), EC 3.6.3.17
   ATP [cytosol] + H2O [cytosol] + D-Galactose [periplasm] => ADP [cytosol] + D-Galactose [cytosol] + H+ [cytosol] + Phosphate [cytosol]
   Genes: WP_041081526.1 and WP_041082323.1 and WP_041083621.1

22. D-galacturonate transport via proton symport, reversible (periplasm)
   D-Galacturonate [periplasm] + H+ [periplasm] <=> D-Galacturonate [cytosol] + H+ [cytosol]
   Genes: WP_041084367.1

23. D-glucose transport via ABC system (periplasm), EC 3.6.3.17
   ATP [cytosol] + H2O [cytosol] + D-Glucose [periplasm] => ADP [cytosol] + D-Glucose [cytosol] + H+ [cytosol] + Phosphate [cytosol]
   Genes: WP_041082120.1 and WP_041082504.1 and WP_041082506.1 and WP_041082507.1

24. D-glucuronate transport via proton symport, reversible (periplasm)
   D-Glucuronate [periplasm] + H+ [periplasm] <=> D-Glucuronate [cytosol] + H+ [cytosol]
   Genes: WP_041084367.1

25. Sn-Glycerol 2-phosphate transport via ABC system (periplasm)
   ATP [cytosol] + H2O [cytosol] + Glycerol 2-phosphate [periplasm] => ADP [cytosol] + Glycerol 2-phosphate [cytosol] + H+ [cytosol] + Phosphate [cytosol]
   Genes: (WP_041081528.1 and WP_041082311.1 and WP_041083041.1 and WP_041084027.1) or (WP_041081528.1 and WP_041083041.1 and WP_041084027.1 and WP_052465467.1)

26. Sn-Glycerol 3-phosphate transport via ABC system (periplasm), EC 3.6.3.20
   ATP [cytosol] + H2O [cytosol] + Glycerol 3-phosphate [periplasm] => ADP [cytosol] + Glycerol 3-phosphate [cytosol] + H+ [cytosol] + Phosphate [cytosol]
   Genes: (WP_041081528.1 and WP_041082311.1 and WP_041083041.1 and WP_041084027.1) or (WP_041081528.1 and WP_041083041.1 and WP_041084027.1 and WP_052465467.1)

27. Glycolate transport via proton symport, reversible (periplasm)
   Glycolate [periplasm] + H+ [periplasm] <=> Glycolate [cytosol] + H+ [cytosol]
   Genes: WP_041082509.1

28. Glutathione export via ABC system (cytoplasm to periplasm)
   ATP [cytosol] + Reduced glutathione [cytosol] + H2O [cytosol] => ADP [cytosol] + H+ [cytosol] + Phosphate [cytosol] + Reduced glutathione [periplasm]
   Genes: WP_041081690.1

29. H2O transport via diffusion (periplasm)
   H2O [periplasm] <=> H2O [cytosol]
   Genes: none (spontaneous)

30. Hexanoate transport via proton symport, reversible (periplasm)
   H+ [periplasm] + Hexanoate (n-C6:0) [periplasm] <=> H+ [cytosol] + Hexanoate (n-C6:0) [cytosol]
   Genes: WP_041081036.1

31. L-leucine transport via ABC system (periplasm)
   ATP [cytosol] + H2O [cytosol] + L-Leucine [periplasm] => ADP [cytosol] + H+ [cytosol] + L-Leucine [cytosol] + Phosphate [cytosol]
   Genes: WP_041082471.1 and WP_041082477.1 and WP_041082480.1 and WP_041083058.1 and WP_052465479.1

32. Phosphatidate transport via ABC system (n-C14:0, periplasm)
   ATP [cytosol] + H2O [cytosol] + 1,2-ditetradecanoyl-sn-glycerol 3-phosphate [cytosol] => ADP [cytosol] + H+ [cytosol] + Phosphate [cytosol] + 1,2-ditetradecanoyl-sn-glycerol 3-phosphate [periplasm]
   Genes: WP_052465437.1

33. Phosphatidate transport via ABC system (n-C16:0, periplasm)
   ATP [cytosol] + H2O [cytosol] + 1,2-dihexadecanoyl-sn-glycerol 3-phosphate [cytosol] => ADP [cytosol] + H+ [cytosol] + Phosphate [cytosol] + 1,2-dihexadecanoyl-sn-glycerol 3-phosphate [periplasm]
   Genes: WP_052465437.1

34. Phosphatidate transport via ABC system (n-C16:1, periplasm)
   ATP [cytosol] + H2O [cytosol] + 1,2-dihexadec-9-enoyl-sn-glycerol 3-phosphate [cytosol] => ADP [cytosol] + H+ [cytosol] + Phosphate [cytosol] + 1,2-dihexadec-9-enoyl-sn-glycerol 3-phosphate [periplasm]
   Genes: WP_052465437.1

35. Phosphatidate transport via ABC system (n-C18:0, periplasm)
   ATP [cytosol] + H2O [cytosol] + 1,2-dioctadecanoyl-sn-glycerol 3-phosphate [cytosol] => ADP [cytosol] + H+ [cytosol] + Phosphate [cytosol] + 1,2-dioctadecanoyl-sn-glycerol 3-phosphate [periplasm]
   Genes: WP_052465437.1

36. Phosphatidate transport via ABC system (n-C18:1, periplasm)
   ATP [cytosol] + H2O [cytosol] + 1,2-dioctadec-11-enoyl-sn-glycerol 3-phosphate [cytosol] => ADP [cytosol] + H+ [cytosol] + Phosphate [cytosol] + 1,2-dioctadec-11-enoyl-sn-glycerol 3-phosphate [periplasm]
   Genes: WP_052465437.1

37. Phosphatidylethanolamine transport via ABC system (n-C14:0, periplasm)
   ATP [cytosol] + H2O [cytosol] + Phosphatidylethanolamine (ditetradecanoyl, n-C14:0) [cytosol] => ADP [cytosol] + H+ [cytosol] + Phosphate [cytosol] + Phosphatidylethanolamine (ditetradecanoyl, n-C14:0) [periplasm]
   Genes: WP_052465437.1

38. Phosphatidylethanolamine transport via ABC system (n-C14:1, periplasm)
   ATP [cytosol] + H2O [cytosol] + Phosphatidylethanolamine (ditetradec-7-enoyl, n-C14:1) [cytosol] => ADP [cytosol] + H+ [cytosol] + Phosphate [cytosol] + Phosphatidylethanolamine (ditetradec-7-enoyl, n-C14:1) [periplasm]
   Genes: WP_052465437.1

39. Phosphatidylethanolamine transport via ABC system (n-C16:0, periplasm)
   ATP [cytosol] + H2O [cytosol] + Phosphatidylethanolamine (dihexadecanoyl, n-C16:0) [cytosol] => ADP [cytosol] + H+ [cytosol] + Phosphate [cytosol] + Phosphatidylethanolamine (dihexadecanoyl, n-C16:0) [periplasm]
   Genes: WP_041083400.1 or WP_052465437.1

40. Phosphatidylethanolamine transport via ABC system (n-C18:0, periplasm)
   ATP [cytosol] + H2O [cytosol] + Phosphatidylethanolamine (dioctadecanoyl, n-C18:0) [cytosol] => ADP [cytosol] + H+ [cytosol] + Phosphate [cytosol] + Phosphatidylethanolamine (dioctadecanoyl, n-C18:0) [periplasm]
   Genes: WP_041083400.1 or WP_052465437.1

41. Phosphatidylethanolamine transport via ABC system (n-C18:1, periplasm)
   ATP [cytosol] + H2O [cytosol] + Phosphatidylethanolamine (dioctadec-11-enoyl, n-C18:1) [cytosol] => ADP [cytosol] + H+ [cytosol] + Phosphate [cytosol] + Phosphatidylethanolamine (dioctadec-11-enoyl, n-C18:1) [periplasm]
   Genes: WP_041083400.1 or WP_052465437.1

42. Phosphatidylglycerol transport via ABC system (n-C16:0, periplasm)
   ATP [cytosol] + H2O [cytosol] + Phosphatidylglycerol (dihexadecanoyl, n-C16:0) [cytosol] => ADP [cytosol] + H+ [cytosol] + Phosphate [cytosol] + Phosphatidylglycerol (dihexadecanoyl, n-C16:0) [periplasm]
   Genes: WP_052465437.1

43. Phosphatidylglycerophosphate transport via ABC system (n-C12:0, periplasm)
   ATP [cytosol] + H2O [cytosol] + Phosphatidylglycerophosphate (didodecanoyl, n-C12:0) [cytosol] => ADP [cytosol] + H+ [cytosol] + Phosphate [cytosol] + Phosphatidylglycerophosphate (didodecanoyl, n-C12:0) [periplasm]
   Genes: WP_041083400.1 or WP_052465437.1

44. Phosphatidylglycerophosphate transport via ABC system (n-C16:0, periplasm)
   ATP [cytosol] + H2O [cytosol] + Phosphatidylglycerophosphate (dihexadecanoyl, n-C16:0) [cytosol] => ADP [cytosol] + H+ [cytosol] + Phosphate [cytosol] + Phosphatidylglycerophosphate (dihexadecanoyl, n-C16:0) [periplasm]
   Genes: WP_041083400.1 or WP_052465437.1

45. Inorganic diphosphatase (one proton translocation) (periplasm), EC 3.6.1.1
   H2O [cytosol] + Diphosphate [cytosol] => 2 Phosphate [cytosol] + H+ [periplasm]
   Genes: WP_041081226.1

46. Propanal transport via channel (periplasm)
   Propanal [cytosol] <=> Propanal [periplasm]

47. Putrescine transport via ABC system (periplasm), EC 3.6.3.31
   ATP [cytosol] + H2O [cytosol] + Putrescine [periplasm] => ADP [cytosol] + H+ [cytosol] + Phosphate [cytosol] + Putrescine [cytosol]
   Genes: WP_041083534.1

48. D-ribose transport via ABC system (periplasm), EC 3.6.3.17
   ATP [cytosol] + H2O [cytosol] + D-Ribose [periplasm] => ADP [cytosol] + H+ [cytosol] + Phosphate [cytosol] + D-Ribose [cytosol]
   Genes: WP_041084035.1 or (WP_041081526.1 and WP_041082323.1 and WP_041083621.1) or (WP_041081624.1 and WP_041083621.1 and WP_041084035.1 and WP_052465422.1)

49. L-valine transport via ABC system (periplasm)
   ATP [cytosol] + H2O [cytosol] + L-Valine [periplasm] => ADP [cytosol] + H+ [cytosol] + Phosphate [cytosol] + L-Valine [cytosol]
   Genes: WP_041082471.1 and WP_041082477.1 and WP_041082480.1 and WP_041083058.1 and WP_052465479.1

50. L-valine reversible transport via proton symport (periplasm)
   H+ [periplasm] + L-Valine [periplasm] <=> H+ [cytosol] + L-Valine [cytosol]

51. L-cysteine uptake via ABC system (periplasm), EC 3.6.3.21
   ATP [cytosol] + H2O [cytosol] + L-Cysteine [periplasm] => ADP [cytosol] + L-Cysteine [cytosol] + H+ [cytosol] + Phosphate [cytosol]
   Genes: WP_041083017.1 and WP_041083783.1 and WP_082025955.1

52. L-cysteine export via facilitated transport
   L-Cysteine [cytosol] => L-Cysteine [periplasm]
   Genes: WP_052465243.1

53. D-arabinose transport via ABC system (periplasm)
   ATP [cytosol] + H2O [cytosol] + D Arabinose [periplasm] => ADP [cytosol] + H+ [cytosol] + Phosphate [cytosol] + D Arabinose [cytosol]

54. D-arabinose transport via proton antiport (periplasm)
   H+ [periplasm] + D Arabinose [cytosol] => H+ [cytosol] + D Arabinose [periplasm]
   Genes: WP_041081106.1

55. Melibiose transport in via symport (periplasm)
   H+ [periplasm] + Melibiose [periplasm] => H+ [cytosol] + Melibiose [cytosol]
   Genes: WP_041082309.1

56. Melibiose transport in via antiport (periplasm)
   Melibiose [cytosol] + H+ [periplasm] => H+ [cytosol] + Melibiose [periplasm]